(R)-pantothenate biosynthesis in Bordetella avium 197N

Class: Cofactor biosynthesis. Proteins placed by automatic annotation (unreviewed entries).

Sub-pathway: (R)-pantoate from 3-methyl-2-oxobutanoate
Step 2 of 2: 2-dehydropantoate 2-reductase (EC 1.1.1.169). Genes: BAV3394 (Q2KTK7), BAV0218 (Q2L0G9)
  (R)-pantoate + NADP(+) = 2-dehydropantoate + NADPH + H(+) [RHEA:16233]
